GDP-alpha-D-mannose biosynthesis in Spizella passerina

Class: Nucleotide-sugar biosynthesis. Proteins placed by automatic annotation (unreviewed entries).

Sub-pathway: alpha-D-mannose 1-phosphate from D-fructose 6-phosphate
Step 2 of 2: phosphomannomutase (EC 5.4.2.8). Genes: Pmm2 (SPIPAS_R07365, A0A852JYG1)
  alpha-D-mannose 1-phosphate = D-mannose 6-phosphate [RHEA:11140]
